A KEGG organism pathway
Organism: Bradyrhizobium amphicarpaeae (Prokaryotes > Bacteria > Alphaproteobacteria > Bradyrhizobium)
Genes are placed on KEGG's reference pathway by orthology. The organism may not use every step.

Reaction sequence 1 (genes listed for only part of it):
(1) Acetyl-CoA => Pyruvate. 2 Reduced ferredoxin + Acetyl-CoA + CO2 + 2 H+ <=> 2 Oxidized ferredoxin + Pyruvate + CoA (R01196, EC 1.2.7.11). Catalysed by 2-oxoglutarate/2-oxoacid ferredoxin oxidoreductase subunit alpha: CIT40_25560; 2-oxoglutarate/2-oxoacid ferredoxin oxidoreductase subunit beta: CIT40_25570.
(2) Pyruvate => Phosphoenolpyruvate. ATP + Pyruvate + Orthophosphate <=> AMP + Phosphoenolpyruvate + Diphosphate (R00206, EC 2.7.9.1). Catalysed by pyruvate, orthophosphate dikinase: CIT40_07060, ppdK (CIT40_07185).
(3) Phosphoenolpyruvate => Oxaloacetate. Orthophosphate + Oxaloacetate <=> H2O + Phosphoenolpyruvate + CO2 (R00345, EC 4.1.1.31). Catalysed by phosphoenolpyruvate carboxylase: ppc (CIT40_09255).
(4) Oxaloacetate => (S)-Malate. (S)-Malate + NAD+ <=> Oxaloacetate + NADH + H+ (R00342, EC 1.1.1.37). Catalysed by malate dehydrogenase: mdh (CIT40_00130).
(5) (S)-Malate <=> Fumarate. (S)-Malate <=> Fumarate + H2O (R01082, EC 4.2.1.2). Catalysed by fumarate hydratase, class I: CIT40_21010; fumarate hydratase, class II: fumC (CIT40_24445).
(6) Fumarate <=> Succinate. Quinone + Succinate <=> Hydroquinone + Fumarate (R02164, EC 1.3.5.1). Catalysed by succinate dehydrogenase flavoprotein subunit: sdhA (CIT40_32885); succinate dehydrogenase iron-sulfur subunit: CIT40_32880; succinate dehydrogenase cytochrome b subunit: sdhC (CIT40_32895); succinate dehydrogenase membrane anchor subunit: sdhD (CIT40_32890).
(7) Succinate => Succinyl-CoA. ATP + Succinate + CoA <=> ADP + Orthophosphate + Succinyl-CoA (R00405, EC 6.2.1.5). Catalysed by succinyl-CoA synthetase alpha subunit: sucD (CIT40_00150); succinyl-CoA synthetase beta subunit: sucC (CIT40_00135).
(8) Succinyl-CoA => 2-Oxoglutarate. 2 Reduced ferredoxin + Succinyl-CoA + CO2 + 2 H+ <=> 2 Oxidized ferredoxin + 2-Oxoglutarate + CoA (R01197, EC 1.2.7.11, 1.2.7.3). Catalysed by 2-oxoglutarate/2-oxoacid ferredoxin oxidoreductase subunit alpha: CIT40_25560; 2-oxoglutarate/2-oxoacid ferredoxin oxidoreductase subunit beta: CIT40_25570.
(9) 2-Oxoglutarate => Isocitrate. Isocitrate + NADP+ <=> 2-Oxoglutarate + CO2 + NADPH + H+ (R00267, EC 1.1.1.42). Catalysed by isocitrate dehydrogenase: CIT40_20755.
(10) Isocitrate => cis-Aconitate. Isocitrate <=> cis-Aconitate + H2O (R01900, EC 4.2.1.3). Catalysed by aconitate hydratase: acnA (CIT40_00075).
(11) cis-Aconitate => Citrate. Citrate <=> cis-Aconitate + H2O (R01325, EC 4.2.1.3). Catalysed by aconitate hydratase: acnA.
(12) Citrate => (3S)-Citryl-CoA. Reaction R01322. No gene is listed for this step.
(13) (3S)-Citryl-CoA => Oxaloacetate + Acetyl-CoA. Reaction R00354. No gene is listed for this step.

Further reactions:
* Acetyl-CoA => Malonyl-CoA. ATP + Acetyl-CoA + HCO3- <=> ADP + Orthophosphate + Malonyl-CoA (R00742, EC 6.4.1.2). Catalysed by acetyl-CoA carboxylase, biotin carboxylase subunit: accC (CIT40_14055); acetyl-CoA carboxylase carboxyl transferase subunit alpha: CIT40_01445; acetyl-CoA carboxylase carboxyl transferase subunit beta: accD (CIT40_31690); acetyl-CoA carboxylase biotin carboxyl carrier protein: accB (CIT40_14060).
* (S)-Methylmalonyl-CoA => (R)-Methylmalonyl-CoA. (R)-Methylmalonyl-CoA <=> (S)-Methylmalonyl-CoA (R02765, EC 5.1.99.1). Catalysed by methylmalonyl-CoA/ethylmalonyl-CoA epimerase: mce (CIT40_16900).
* (R)-Methylmalonyl-CoA <=> Succinyl-CoA (R00833, EC 5.4.99.2). Catalysed by methylmalonyl-CoA mutase: scpA (CIT40_09770), CIT40_09780.
* L-Malyl-CoA <=> Acetyl-CoA + Glyoxylate (R00473, EC 4.1.3.24). Catalysed by malyl-CoA/(S)-citramalyl-CoA lyase: CIT40_04560.
* Propanoyl-CoA => L-erythro-3-Methylmalyl-CoA. Propanoyl-CoA + Glyoxylate <=> L-erythro-3-Methylmalyl-CoA (R00934, EC 4.1.3.24). Catalysed by malyl-CoA/(S)-citramalyl-CoA lyase: CIT40_04560.
* 3-Methylfumaryl-CoA => (3S)-Citramalyl-CoA. 3-Methylfumaryl-CoA + H2O <=> (3S)-Citramalyl-CoA (R09282, EC 4.2.1.153). Catalysed by 3-methylfumaryl-CoA hydratase: CIT40_05115.
* (3S)-Citramalyl-CoA <=> Acetyl-CoA + Pyruvate (R00237, EC 4.1.3.25). Catalysed by malyl-CoA/(S)-citramalyl-CoA lyase: CIT40_04560.
* Acetoacetyl-CoA => Acetyl-CoA. 2 Acetyl-CoA <=> CoA + Acetoacetyl-CoA (R00238, EC 2.3.1.9). Catalysed by acetyl-CoA C-acetyltransferase: CIT40_01215, CIT40_02185, CIT40_06615, CIT40_09155, CIT40_12350, CIT40_12430, CIT40_18680, CIT40_23070.
* 10-Formyltetrahydrofolate => 5,10-Methenyltetrahydrofolate. 5,10-Methenyltetrahydrofolate + H2O <=> 10-Formyltetrahydrofolate + H+ (R01655, EC 3.5.4.9). Catalysed by methylenetetrahydrofolate dehydrogenase (NADP+) / methenyltetrahydrofolate cyclohydrolase: folD (CIT40_32725).
* 5,10-Methenyltetrahydrofolate => 5,10-Methylenetetrahydrofolate. 5,10-Methylenetetrahydrofolate + NADP+ <=> 5,10-Methenyltetrahydrofolate + NADPH (R01220, EC 1.5.1.5). Catalysed by methylenetetrahydrofolate dehydrogenase (NADP+) / methenyltetrahydrofolate cyclohydrolase: folD.
* 5,10-Methylenetetrahydrofolate => 5-Methyltetrahydrofolate. 5-Methyltetrahydrofolate + NAD+ <=> 5,10-Methylenetetrahydrofolate + NADH + H+ (R07168, EC 1.5.1.54). Catalysed by methylenetetrahydrofolate reductase (NADH): metF (CIT40_28000).
* Acetyl phosphate <=> Acetate. ATP + Acetate <=> ADP + Acetyl phosphate (R00315, EC 2.7.2.1). Catalysed by acetate kinase: CIT40_07070.
* Acetate => Acetyl-CoA. ATP + Acetate + CoA <=> AMP + Diphosphate + Acetyl-CoA (R00235, EC 6.2.1.1). Catalysed by acetyl-CoA synthetase: CIT40_04665, CIT40_12475, acs (CIT40_32600).

Name of this pathway: Carbon fixation pathways in prokaryotes - Bradyrhizobium amphicarpaeae
KEGG pathway brq00720
Class: Metabolism > Energy metabolism

Carbon fixation is an important pathway for autotrophs living in various environments. Plants and cyanobacteria fix CO2 as organic compounds using solar energy mainly by the reductive pentose phosphate cycle (also called Calvin cycle, Calvin-Benson cycle, or Calvin-Benson-Bassham cycle). There are, at least, five additional carbon fixation pathways known to exist in autotrophic bacteria and archaea, which differ in reducing compounds, energy source, and oxygen sensitivity of enzymes. (i) The reductive citric acid cycle (Arnon-Buchanan cycle) is found in microaerophiles and anaerobes, such as green sulfur bacteria. In one complete turn of this cycle, four molecules of CO2 are fixed by the enzymes that are sensitive to oxygen, resulting in the production of one molecule of oxaloacetate, which is itself an intermediate of the cycle. (ii) The reductive acetyl-CoA pathway (Wood-Ljungdahl pathway) is found in strictly anaerobic bacteria and archaea (Proteobacteria, Planctomycetes, Spirochaetes, and Euryarchaeota), some of which are methane-forming. A bifunctional enzyme, carbon monoxide dehydrogenase/acetyl-CoA synthase, catalyzes the reactions from CO2 to CO and from CO2 to a methyl group, and then to generate acetyl-CoA. (iii) The 3-hydroxypropionate bicycle is found in some green non-sulphur bacteria of the family Chloroflexaceae. In one complete turn of this bicycle, three molecules of bicarbonate are converted into one molecule of pyruvate. In addition, this bicycle provides the secondary benefit of useful intermediates for biosynthesis: acetyl-CoA, glyoxylate, and succinyl-CoA. (iv) The hydroxypropionate-hydroxybutyrate cycle is found in aerobic Crenarchaeota, Acidianus, Metallosphaera, and Sulfolobales. Some of the intermediates and the carboxylation reactions are the same as in the 3-hydroxypropionate bicycle. One complete turn of this cycle generates two molecules of acetyl-CoA, one of which is reutilized in the the cycle and the other is removed for cell material biosynthesis. (v) The dicarboxylate-hydroxybutyrate cycle was named after its intermediates: succinate (a kind of dicarboxylate) and hydroxybutyrate. This cycle has been found only in Ignicoccus hospitals, a strictly anaerobic hyperthermophilic archaea. Recent genome study suggests that this cycle may exist in Desulfurococcales (to which Ignicoccus belongs) and Thermoproteales (a taxon close to the origin of archaea). The first half of the cycle, from acetyl-CoA to succinate-CoA, corresponds to the reductive citric acid cycle and the latter half of the cycle, from succinate-CoA to two molecules of acetyl-CoA, corresponds to the hydroxypropionate-hydroxybutyrate cycle.
